# Atrazine degradation - Amycolatopsis thermalba
KEGG pathway athm00791
Organism: Amycolatopsis thermalba (Prokaryotes > Bacteria > Actinomycetota > Amycolatopsis)
The steps and any description are KEGG's general ones. This genome's genes are matched to them by orthology.
Only part of this genome's gene assignments is listed here.
Class: Metabolism > Xenobiotics biodegradation and metabolism

Reactions:
Urea => CO2. Urea + H2O <=> CO2 + 2 Ammonia (R00131, EC 3.5.1.5). Catalysed by urease subunit beta: L1857_33765.
Urea => HCO3-. Urea + 2 H2O <=> HCO3- + 2 Ammonia (R13420, EC 3.5.1.5). Catalysed by urease subunit beta: L1857_33765.
